A KEGG organism pathway
Organism: Robertmurraya phoenicis (Prokaryotes > Bacteria > Bacilli > Robertmurraya)
The steps and any description are KEGG's general ones. This genome's genes are matched to them by orthology.
Only part of this genome's gene assignments is listed here.

Reactions:
- Succinate <=> Fumarate. Quinone + Succinate <=> Hydroquinone + Fumarate (R02164, EC 1.3.5.1). Catalysed by succinate dehydrogenase iron-sulfur subunit: sdhB (AA0X71_06970).
- Pyruvate => Acetyl-CoA. Acetyl-CoA + Formate <=> CoA + Pyruvate (R00212, EC 2.3.1.54). Catalysed by formate C-acetyltransferase: pflB (AA0X71_11090).

The pathway described above: Butanoate metabolism - Robertmurraya phoenicis
KEGG pathway rpho00650
Class: Metabolism > Carbohydrate metabolism
